A KEGG organism pathway
Organism: Clostridium saccharoperbutylacetonicum (Prokaryotes > Bacteria > Clostridia > Clostridium)
Projected from a reference pathway through KEGG orthologs, so not all of it need apply to this organism.

Reactions
Ubiquinone + NADH + H+ => Ubiquinol + NAD+. Ubiquinone + NADH + H+ + 4 H+ <=> Ubiquinol + NAD+ + 4 H+ (R11945, EC 7.1.1.2). Catalysed by NADH-quinone oxidoreductase subunit E: nADH3 (Cspa_c43760); NADH-quinone oxidoreductase subunit F: hndC1 (Cspa_c38520), hndC2 (Cspa_c43750); NADH-quinone oxidoreductase subunit G: hndD2 (Cspa_c43740).

Other genes on the map
Cspa_c38430: FAD-dependent pyridine nucleotide-disulfide oxidoreductase [K03885; EC 1.6.5.9]
cydA (Cspa_c38470): cytochrome d ubiquinol oxidase subunit 1 [K00425; EC 7.1.1.7]
cydB (Cspa_c38460): cytochrome d ubiquinol oxidase subunit 2 [K00426; EC 7.1.1.7]
atpA (Cspa_c06240): ATP synthase subunit alpha [K02111; EC 7.1.2.2, 7.2.2.1]
atpD (Cspa_c06260): ATP synthase subunit beta [K02112; EC 7.1.2.2, 7.2.2.1]
atpG (Cspa_c06250): ATP synthase gamma chain [K02115]
atpH (Cspa_c06230): ATP synthase subunit delta [K02113]
atpC (Cspa_c06270): ATP synthase epsilon chain [K02114]
atpB (Cspa_c06200): ATP synthase subunit a [K02108]
atpF (Cspa_c06220): ATP synthase subunit b [K02109]
atpE (Cspa_c06210): F-ATPase, F0 complex, subunit [K02110]

The pathway described above: Oxidative phosphorylation - Clostridium saccharoperbutylacetonicum
KEGG pathway csr00190
Class: Metabolism > Energy metabolism

Modules complete in this genome
F-type ATPase, prokaryotes and chloroplasts (M00157)
